DNA replication in Nitritalea halalkaliphila LW7

Class: Genetic information processing. Proteins placed by automatic annotation (unreviewed entries).

Other members. Genes: A3SI_01336 (I5CA35)
